# Oxidative phosphorylation - Hippocampus comes (tiger tail seahorse)
KEGG pathway hcq00190
Organism: Hippocampus comes (tiger tail seahorse) (Eukaryotes > Animals > Fishes > other Teleostei)
Derived from the reference map by orthology, which does not show that the pathway is active here.
Class: Metabolism > Energy metabolism

## Reactions
Succinate + Quinone => Fumarate + Hydroquinone. Quinone + Succinate <=> Hydroquinone + Fumarate (R02164, EC 1.3.5.1). Catalysed by succinate dehydrogenase (ubiquinone) flavoprotein subunit: sdha (109529672); succinate dehydrogenase (ubiquinone) iron-sulfur subunit: 109517774, sdhb (109522391); succinate dehydrogenase (ubiquinone) cytochrome b560 subunit: sdhc (109529551); succinate dehydrogenase (ubiquinone) membrane anchor subunit: sdhdb (109510914).
Ubiquinone + NADH + H+ => Ubiquinol + NAD+. Ubiquinone + NADH + H+ + 4 H+ <=> Ubiquinol + NAD+ + 4 H+ (R11945, EC 7.1.1.2). Catalysed by NADH-ubiquinone oxidoreductase chain 1: ND1 (14658023); NADH-ubiquinone oxidoreductase chain 2: ND2 (14658011); NADH-ubiquinone oxidoreductase chain 3: ND3 (14658017); NADH-ubiquinone oxidoreductase chain 4: ND4 (14658019); NADH-ubiquinone oxidoreductase chain 4L: ND4L (14658018); NADH-ubiquinone oxidoreductase chain 5: ND5 (14658020); NADH-ubiquinone oxidoreductase chain 6: ND6 (14658021); NADH dehydrogenase (ubiquinone) Fe-S protein 1: ndufs1 (109520905); NADH dehydrogenase (ubiquinone) Fe-S protein 2: ndufs2 (109511900); NADH dehydrogenase (ubiquinone) Fe-S protein 3: ndufs3 (109514367); NADH dehydrogenase (ubiquinone) Fe-S protein 7: ndufs7 (109519129); NADH dehydrogenase (ubiquinone) Fe-S protein 8: ndufs8b (109524484); NADH dehydrogenase (ubiquinone) flavoprotein 1: ndufv1 (109514576), 109515284; NADH dehydrogenase (ubiquinone) flavoprotein 2: ndufv2 (109529476).
Ubiquinone + Succinate <=> Ubiquinol + Fumarate (R13223, EC 1.3.5.1). Catalysed by succinate dehydrogenase (ubiquinone) flavoprotein subunit: sdha; succinate dehydrogenase (ubiquinone) iron-sulfur subunit: 109517774, sdhb.

## Other genes on the map
ndufa11 (109506853): NADH dehydrogenase [ubiquinone] 1 alpha subcomplex subunit 11 [K03956]
atp6v1c1 (109507113): V-type proton ATPase subunit C 1 [K02148]
uqcr10 (109507153): ubiquinol-cytochrome c reductase subunit 9 [K00419]
ndufa13 (109507331): NADH dehydrogenase [ubiquinone] 1 alpha subcomplex subunit 13 [K11353]
uqcr11 (109507443): ubiquinol-cytochrome c reductase subunit 10 [K00420]
cox5aa (109507663): cytochrome c oxidase subunit 5a [K02264]
atp5mc3a (109507869): ATP synthase F(0) complex subunit C3, mitochondrial [K02128]
atp6v1d (109508014): V-type proton ATPase subunit D [K02149]
atp5mc1 (109508592): F-type H+-transporting ATPase subunit c [K02128]
ndufc2 (109509625): NADH dehydrogenase (ubiquinone) 1 subunit C2 [K03968]
109509636: F-type H+-transporting ATPase subunit gamma [K02136]
109509703: NADH dehydrogenase (ubiquinone) 1 alpha subcomplex subunit 2 [K03946]
109510161: cytochrome c [K08738]
cyc1 (109510338): ubiquinol-cytochrome c reductase cytochrome c1 subunit [K00413]
cox6a1 (109510940): cytochrome c oxidase subunit 6a [K02266]
ppa2 (109511110): inorganic pyrophosphatase 2, mitochondrial [K01507; EC 3.6.1.1]
atp6v0e2 (109511151): V-type H+-transporting ATPase subunit e [K02153]
ndufb6 (109511413): NADH dehydrogenase [ubiquinone] 1 beta subcomplex subunit 6 [K03962]
atp6v0a2b (109511587): V-type proton ATPase 116 kDa subunit a isoform X1 [K02154]
atp5pb (109511793): ATP synthase F(0) complex subunit B1, mitochondrial [K02127]
ndufb4 (109512061): NADH dehydrogenase [ubiquinone] 1 beta subcomplex subunit 4 [K03960]
ppa1b (109512383): inorganic pyrophosphatase [K01507; EC 3.6.1.1]
ndufab1b (109512589): acyl carrier protein, mitochondrial [K03955]
cox15 (109512700): heme a synthase [K02259; EC 1.17.99.9]
atp6ap1b (109512946): V-type H+-transporting ATPase S1 subunit [K03662]
lhpp (109513411): phospholysine phosphohistidine inorganic pyrophosphate phosphatase [K11725; EC 3.6.1.1, 3.1.3.-]
atp6v0a1a (109513805): V-type proton ATPase 116 kDa subunit a-like isoform X1 [K02154]
cox4i2 (109513839): cytochrome c oxidase subunit 4 [K02263]
cox5ab (109513891): cytochrome c oxidase subunit 5a [K02264]
atp6v1ab (109514041): V-type proton ATPase catalytic subunit A isoform X1 [K02145; EC 7.1.2.2]
ndufc1 (109514267): NADH dehydrogenase [ubiquinone] 1 subunit C1, mitochondrial [K03967]
atp6v0d1 (109514427): V-type H+-transporting ATPase subunit d [K02146]
atp6v0ca (109514890): V-type H+-transporting ATPase 16kDa proteolipid subunit [K02155]
atp5f1b (109515004): ATP synthase subunit beta, mitochondrial [K02133; EC 7.1.2.2]
uqcrc2a (109515251): ubiquinol-cytochrome c reductase core subunit 2 [K00415]
ndufa3 (109515300): NADH dehydrogenase [ubiquinone] 1 alpha subcomplex subunit 3 [K03947]
cox6b2 (109515394): cytochrome c oxidase subunit 6b [K02267]
cox7b (109515543): cytochrome c oxidase subunit 7b [K02271]
uqcrq (109515766): ubiquinol-cytochrome c reductase subunit 8 [K00418]
atp5po (109515819): ATP synthase subunit O, mitochondrial [K02137]
uqcrc2b (109516255): ubiquinol-cytochrome c reductase core subunit 2 [K00415]
ndufs5 (109516314): NADH dehydrogenase [ubiquinone] iron-sulfur protein 5 [K03938]
ndufa6 (109516422): NADH dehydrogenase [ubiquinone] 1 alpha subcomplex subunit 6 [K03950]
ndufa8 (109517109): NADH dehydrogenase [ubiquinone] 1 alpha subcomplex subunit 8 [K03952]
atp5f1e (109517795): ATP synthase subunit epsilon, mitochondrial isoform X1 [K02135]
ndufa4l2a (109517804): NADH dehydrogenase (ubiquinone) 1 alpha subcomplex subunit 4 [K03948]
109517920: V-type H+-transporting ATPase subunit A [K02145; EC 7.1.2.2]
cox11 (109518612): cytochrome c oxidase assembly protein subunit 11 [K02258]
ppa1a (109518615): inorganic pyrophosphatase [K01507; EC 3.6.1.1]
ndufa1 (109518710): NADH dehydrogenase [ubiquinone] 1 alpha subcomplex subunit 1 [K03945]
109518797: V-type proton ATPase 116 kDa subunit a-like [K02154]
ndufa7 (109519051): NADH dehydrogenase [ubiquinone] 1 alpha subcomplex subunit 7 [K03951]
109519094: V-type H+-transporting ATPase subunit C [K02148]
ndufs6 (109519229): NADH dehydrogenase [ubiquinone] iron-sulfur protein 6, mitochondrial [K03939]
uqcrb (109519243): ubiquinol-cytochrome c reductase subunit 7 [K00417]
ndufv3 (109519262): NADH dehydrogenase [ubiquinone] flavoprotein 3, mitochondrial isoform X1 [K03944]
109519743: F-type H+-transporting ATPase subunit c [K02128]
atp5pd (109519839): ATP synthase subunit d, mitochondrial [K02138]
ndufa5 (109520161): NADH dehydrogenase [ubiquinone] 1 alpha subcomplex subunit 5 [K03949]
109520254: F-type H+-transporting ATPase subunit beta [K02133; EC 7.1.2.2]
atp5f1a (109520436): F-type H+-transporting ATPase subunit alpha [K02132]
atp6v1h (109520597): V-type proton ATPase subunit H isoform X1 [K02144]
cox7c (109520638): cytochrome c oxidase subunit 7c [K02272]
atp5pf (109520873): ATP synthase-coupling factor 6, mitochondrial [K02131]
ndufa10 (109521808): NADH dehydrogenase [ubiquinone] 1 alpha subcomplex subunit 10, mitochondrial isoform X1 [K03954]
ndufb5 (109521986): NADH dehydrogenase [ubiquinone] 1 beta subcomplex subunit 5, mitochondrial [K03961]
109522106: cytochrome c [K08738]
109522156: cytochrome c oxidase subunit 6c [K02268]
uqcrc1 (109522213): ubiquinol-cytochrome c reductase core subunit 1 [K00414]
109522374: cytochrome c oxidase subunit 6c [K02268]
cox17 (109522450): cytochrome c oxidase assembly protein subunit 17 [K02260]
ndufb8 (109522619): NADH dehydrogenase [ubiquinone] 1 beta subcomplex subunit 8, mitochondrial [K03964]
ndufb10 (109522730): NADH dehydrogenase [ubiquinone] 1 beta subcomplex subunit 10 isoform X1 [K03966]
atp6v1b2a (109523151): V-type proton ATPase subunit B, brain isoform [K02147]
cox5b2 (109523172): cytochrome c oxidase subunit 5b [K02265]
cox6b1 (109523280): cytochrome c oxidase subunit 6b [K02267]
atp6v0a2a (109523582): V-type proton ATPase 116 kDa subunit a-like [K02154]
ndufb2 (109523668): NADH dehydrogenase [ubiquinone] 1 beta subcomplex subunit 2, mitochondrial [K03958]
atp6v1e1b (109523686): V-type H+-transporting ATPase subunit E [K02150]
atp6v0cb (109523922): V-type H+-transporting ATPase 16kDa proteolipid subunit [K02155]
coxfa4b (109523930): NADH dehydrogenase (ubiquinone) 1 alpha subcomplex subunit 4 [K03948]
atp6v0b (109524081): V-type proton ATPase 21 kDa proteolipid subunit [K03661]
109524157: ubiquinol-cytochrome c reductase subunit 6 [K00416]
ndufs4 (109526781): NADH dehydrogenase [ubiquinone] iron-sulfur protein 4, mitochondrial [K03937]
atp5mf (109527045): ATP synthase subunit f, mitochondrial [K02130]
109527064: F-type H+-transporting ATPase subunit alpha [K02132]
109527112: cytochrome c oxidase subunit 8 [K02273]
ndufb7 (109527437): NADH dehydrogenase [ubiquinone] 1 beta subcomplex subunit 7 [K03963]
cox6a2 (109527694): cytochrome c oxidase subunit 6a [K02266]
atp6v1g1 (109527906): V-type H+-transporting ATPase subunit G [K02152]
cox5ba (109527939): cytochrome c oxidase subunit 5b [K02265]
ndufb9 (109528021): NADH dehydrogenase [ubiquinone] 1 beta subcomplex subunit 9 [K03965]
ndufb11 (109528235): NADH dehydrogenase [ubiquinone] 1 beta subcomplex subunit 11, mitochondrial [K11351]
atp6ap1a (109528325): V-type proton ATPase subunit S1 [K03662]
ndufa2 (109528917): NADH dehydrogenase [ubiquinone] 1 alpha subcomplex subunit 2 isoform X1 [K03946]
cox10 (109528927): heme o synthase [K02257; EC 2.5.1.141]
atp6v0e1 (109529089): V-type proton ATPase subunit e 1 [K02153]
atp6v0a1b (109529289): V-type proton ATPase 116 kDa subunit a-like isoform X1 [K02154]
cox7a2l (109530184): cytochrome c oxidase subunit 7a [K02270]
109530270: cytochrome c oxidase subunit 7a [K02270]
atp6v1e1a (109530352): V-type proton ATPase subunit E 1 [K02150]
uqcrfs1 (109530487): ubiquinol-cytochrome c reductase iron-sulfur subunit [K00411; EC 7.1.1.8]
ndufa9a (109530497): NADH dehydrogenase [ubiquinone] 1 alpha subcomplex subunit 9, mitochondrial isoform X1 [K03953]
atp5mg (109531134): ATP synthase subunit g, mitochondrial [K02140]
109531259: cytochrome c [K08738]
cox4i1 (109531508): cytochrome c oxidase subunit 4 [K02263]
109531728: cytochrome c oxidase subunit 7a [K02270]
109531903: ubiquinol-cytochrome c reductase subunit 6 [K00416]
109531919: ubiquinol-cytochrome c reductase subunit 6 [K00416]
109532239: ubiquinol-cytochrome c reductase subunit 10 [K00420]
atp5f1d (109532400): ATP synthase subunit delta, mitochondrial [K02134]
atp5f1c (109532585): F-type H+-transporting ATPase subunit gamma [K02136]
coxfa4a (109532629): NADH dehydrogenase (ubiquinone) 1 alpha subcomplex subunit 4 [K03948]
ndufa12 (109532631): NADH dehydrogenase [ubiquinone] 1 alpha subcomplex subunit 12 [K11352]
109532633: NADH dehydrogenase (ubiquinone) 1 alpha subcomplex subunit 4 [K03948]
atp6v1f (109532668): V-type proton ATPase subunit F [K02151]
COX1 (14658012): cytochrome c oxidase subunit I [K02256; EC 7.1.1.9]
COX2 (14658013): cytochrome c oxidase subunit II [K02261]
ATP8 (14658014): ATP synthase F0 subunit 8 [K02125]
ATP6 (14658015): ATP synthase F0 subunit 6 [K02126]
COX3 (14658016): cytochrome c oxidase subunit III [K02262]
CYTB (14658022): cytochrome b [K00412]

## Compounds on the reference map, across all species
H2O; ATP; NAD+; NADH; Oxygen; ADP; Orthophosphate; Diphosphate; Succinate; H+; Fumarate; Triphosphate

## Modules complete in this genome
NADH:ubiquinone oxidoreductase, mitochondria (M00142)
NADH dehydrogenase (ubiquinone) Fe-S protein/flavoprotein complex, mitochondria (M00143)
NADH dehydrogenase (ubiquinone) 1 alpha subcomplex (M00146)
Succinate dehydrogenase (ubiquinone) (M00148)
Cytochrome bc1 complex respiratory unit (M00151)
Cytochrome bc1 complex (M00152)
Cytochrome c oxidase (M00154)
V-type ATPase, eukaryotes (M00160)
